Biotin metabolism - Acropora digitifera (stony coral)
KEGG pathway adf00780
Organism: Acropora digitifera (stony coral) (Eukaryotes > Animals > other Eumetazoa > Cnidarians)
The steps and any description are KEGG's general ones. This genome's genes are matched to them by orthology.
Class: Metabolism > Metabolism of cofactors and vitamins

Reactions:
* Malonyl-[acp] methyl ester => 3-Ketoglutaryl-[acp] methyl ester. Malonyl-[acp] methyl ester + Malonyl-[acyl-carrier protein] <=> 3-Ketoglutaryl-[acp] methyl ester + CO2 + Acyl-carrier protein (R10115, EC 2.3.1.179). Catalysed by 3-oxoacyl-[acyl-carrier-protein] synthase II: 107350184.
* Glutaryl-[acp] methyl ester => 3-Ketopimeloyl-[acp] methyl ester. Glutaryl-[acp] methyl ester + Malonyl-[acyl-carrier protein] <=> 3-Ketopimeloyl-[acp] methyl ester + CO2 + Acyl-carrier protein (R10119, EC 2.3.1.179). Catalysed by 3-oxoacyl-[acyl-carrier-protein] synthase II: 107350184.
* Biotin => Biotinyl-5'-AMP. ATP + Biotin <=> Diphosphate + Biotinyl-5'-AMP (R01074, EC 6.3.4.10, 6.3.4.11, 6.3.4.15, 6.3.4.9). Catalysed by biotin---protein ligase: 107339212.
* Biotinyl-5'-AMP => Holo-[carboxylase]. Biotinyl-5'-AMP + Apo-[carboxylase] <=> AMP + Holo-[carboxylase] (R05145, EC 6.3.4.10, 6.3.4.11, 6.3.4.15, 6.3.4.9). Catalysed by biotin---protein ligase: 107339212.
